7,8-dihydroneopterin triphosphate biosynthesis in Hydnomerulius pinastri MD-312

Class: Cofactor biosynthesis. Proteins placed by automatic annotation (unreviewed entries).

Other members. Genes: HYDPIDRAFT_176355 (A0A0C9WE28)
